Heme O biosynthesis in Noviherbaspirillum cavernae

Class: Porphyrin-containing compound metabolism. Proteins placed by automatic annotation (unreviewed entries).

Sub-pathway: heme O from protoheme
Step 1 of 1: heme o synthase (EC 2.5.1.141). Genes: ctaB (D3870_02110, A0A418WXL3)
  heme b + (2E,6E)-farnesyl diphosphate + H2O = Fe(II)-heme o + diphosphate [RHEA:28070]
